# Cell wall organisation > pectin > rhamnogalacturonan I > modification and degradation > rhamnogalacturonan-I galactose oxidase (RUBY)

Organism: Arabidopsis thaliana
Source: MapMan bin assignment (MapMan store resource 532)

Genes assigned to this bin (2):
- AT1G19900 (glyoxal oxidase-related protein)
- AT1G75620 (glyoxal oxidase-related protein)

Identifier: 21.3.2.2.1
Parent bin: Cell wall organisation > pectin > rhamnogalacturonan I > modification and degradation
